Pathway: Methane metabolism - Algoriphagus halophytocola
KEGG pathway ahao00680
Organism: Algoriphagus halophytocola (Prokaryotes > Bacteria > Bacteroidota > Algoriphagus)
The steps and any description are KEGG's general ones. This genome's genes are matched to them by orthology.
Only part of this genome's gene assignments is listed here.
Class: Metabolism > Energy metabolism

Formaldehyde assimilation, xylulose monophosphate pathway (module M00344, partly present):
1) Formaldehyde => Glycerone. Reaction R01440.
2) Glycerone => Glycerone phosphate. Reaction R01011.
3) Glycerone phosphate <=> D-Fructose 1,6-bisphosphate. D-Fructose 1,6-bisphosphate <=> Glycerone phosphate + D-Glyceraldehyde 3-phosphate (R01068, EC 4.1.2.13). Catalysed by fructose-bisphosphate aldolase, class II: fbaA (OM944_01845).
4) D-Fructose 1,6-bisphosphate => D-Fructose 6-phosphate. D-Fructose 1,6-bisphosphate + H2O <=> D-Fructose 6-phosphate + Orthophosphate (R00762, EC 3.1.3.11). Catalysed by fructose-1,6-bisphosphatase I: fbp (OM944_09820).

Further reactions:
* 2-Phospho-D-glycerate <=> Phosphoenolpyruvate. 2-Phospho-D-glycerate <=> Phosphoenolpyruvate + H2O (R00658, EC 4.2.1.11). Catalysed by enolase 1/2/3: eno (OM944_15945).
* Oxaloacetate => (S)-Malate. (S)-Malate + NAD+ <=> Oxaloacetate + NADH + H+ (R00342, EC 1.1.1.37). Catalysed by malate dehydrogenase: mdh (OM944_16005).
* Acetate <=> Acetyl-CoA. ATP + Acetate + CoA <=> AMP + Diphosphate + Acetyl-CoA (R00235, EC 6.2.1.1). Catalysed by acetyl-CoA synthetase: acs (OM944_11375).
* (2R)-3-Sulfolactate => 3-Sulfopyruvate. (2R)-3-Sulfolactate + NAD+ <=> 3-Sulfopyruvate + NADH + H+ (R07136, EC 1.1.1.37). Catalysed by malate dehydrogenase: mdh.
* D-Fructose 6-phosphate => D-Fructose 1,6-bisphosphate. ATP + D-Fructose 6-phosphate <=> ADP + D-Fructose 1,6-bisphosphate (R00756, EC 2.7.1.11). Catalysed by 6-phosphofructokinase 1: pfkA (OM944_01850), pfkA (OM944_05780).
* 2-Phospho-D-glycerate <=> 3-Phospho-D-glycerate (R01518, EC 5.4.2.12). Catalysed by 2,3-bisphosphoglycerate-independent phosphoglycerate mutase: gpmI (OM944_13125).
